Thiamine diphosphate biosynthesis in Mycobacterium botniense

Class: Cofactor biosynthesis. Proteins placed by automatic annotation (unreviewed entries).

Sub-pathway: 4-amino-2-methyl-5-diphosphomethylpyrimidine from 5-amino-1-(5-phospho-D-ribosyl)imidazole
Step 2 of 3: hydroxymethylpyrimidine kinase (EC 2.7.1.49); phosphooxymethylpyrimidine kinase (EC 2.7.4.7). Genes: MBOT_08340 (A0A7I9XTY2)
  4-amino-5-hydroxymethyl-2-methylpyrimidine + ATP = 4-amino-2-methyl-5-(phosphooxymethyl)pyrimidine + ADP + H(+) [RHEA:23096]
  4-amino-2-methyl-5-(phosphooxymethyl)pyrimidine + ATP = 4-amino-2-methyl-5-(diphosphooxymethyl)pyrimidine + ADP [RHEA:19893]

Sub-pathway: thiamine phosphate from 4-amino-2-methyl-5-diphosphomethylpyrimidine and 4-methyl-5-(2-phosphoethyl)-thiazole
Step 1 of 1: thiamine phosphate synthase (EC 2.5.1.3). Genes: thiE (MBOT_08490, A0A7I9XU19)
  4-methyl-5-(2-phosphooxyethyl)-thiazole + 4-amino-2-methyl-5-(diphosphooxymethyl)pyrimidine + H(+) = thiamine phosphate + diphosphate [RHEA:22328]
  2-(2-carboxy-4-methylthiazol-5-yl)ethyl phosphate + 4-amino-2-methyl-5-(diphosphooxymethyl)pyrimidine + 2 H(+) = thiamine phosphate + CO2 + diphosphate [RHEA:47848]
  2-[(2R,5Z)-2-carboxy-4-methylthiazol-5(2H)-ylidene]ethyl phosphate + 4-amino-2-methyl-5-(diphosphooxymethyl)pyrimidine + 2 H(+) = thiamine phosphate + CO2 + diphosphate [RHEA:47844]

Sub-pathway: thiamine diphosphate from thiamine phosphate
Step 1 of 1: thiamine-phosphate kinase (EC 2.7.4.16). Genes: thiL (MBOT_39340, A0A7I9Y3B8)
  thiamine phosphate + ATP = thiamine diphosphate + ADP [RHEA:15913]

Not placed at a step:
Member: glycine oxidase (EC 1.4.3.19). Genes: thiO (MBOT_08480, A0A7I9XTZ6)
  glycine + O2 + H2O = glyoxylate + H2O2 + NH4(+) [RHEA:11532]
Member: tRNA uracil 4-sulfurtransferase (EC 2.8.1.4). Genes: thiI (MBOT_39740, A0A7I9Y3G2)
  [ThiI sulfur-carrier protein]-S-sulfanyl-L-cysteine + a uridine in tRNA + 2 reduced [2Fe-2S]-[ferredoxin] + ATP + H(+) = [ThiI sulfur-carrier protein]-L-cysteine + a 4-thiouridine in tRNA + 2 oxidized [2Fe-2S]-[ferredoxin] + AMP + diphosphate [RHEA:24176]
  [ThiS sulfur-carrier protein]-C-terminal Gly-Gly-AMP + S-sulfanyl-L-cysteinyl-[cysteine desulfurase] + AH2 = [ThiS sulfur-carrier protein]-C-terminal-Gly-aminoethanethioate + L-cysteinyl-[cysteine desulfurase] + A + AMP + 2 H(+) [RHEA:43340]
Member: phosphomethylpyrimidine synthase (EC 4.1.99.17). Genes: thiC (MBOT_08330, A0A7I9XUH1)
  5-amino-1-(5-phospho-beta-D-ribosyl)imidazole + S-adenosyl-L-methionine = 4-amino-2-methyl-5-(phosphooxymethyl)pyrimidine + CO + 5'-deoxyadenosine + formate + L-methionine + 3 H(+) [RHEA:24840]
Member: thiazole synthase (EC 2.8.1.10). Genes: thiG (MBOT_08460, A0A7I9XTZ7)
  [ThiS sulfur-carrier protein]-C-terminal-Gly-aminoethanethioate + 2-iminoacetate + 1-deoxy-D-xylulose 5-phosphate = [ThiS sulfur-carrier protein]-C-terminal Gly-Gly + 2-[(2R,5Z)-2-carboxy-4-methylthiazol-5(2H)-ylidene]ethyl phosphate + 2 H2O + H(+) [RHEA:26297]
